Pentose phosphate pathway in Secundilactobacillus folii

Class: Carbohydrate degradation. Proteins placed by automatic annotation (unreviewed entries).

Sub-pathway: D-ribose 5-phosphate from D-ribulose 5-phosphate (non-oxidative stage)
Step 1 of 1: ribose-5-phosphate isomerase (EC 5.3.1.6). Genes: rpiA (GM612_06075, A0A7X2XV61)
  aldehydo-D-ribose 5-phosphate = D-ribulose 5-phosphate [RHEA:14657]

Sub-pathway: D-ribulose 5-phosphate from D-glucose 6-phosphate (oxidative stage)
Step 1 of 3: glucose-6-phosphate dehydrogenase (NADP(+)) (EC 1.1.1.49); glucose-6-phosphate dehydrogenase [NAD(P)(+)] (EC 1.1.1.363). Genes: zwf (GM612_09460, A0A7X2XWF0)
  D-glucose 6-phosphate + NADP(+) = 6-phospho-D-glucono-1,5-lactone + NADPH + H(+) [RHEA:15841]
Step 3 of 3: phosphogluconate dehydrogenase (NADP(+)-dependent, decarboxylating) (EC 1.1.1.44). Genes: gndA (GM612_09465, A0A7X3C3H3)
  6-phospho-D-gluconate + NADP(+) = D-ribulose 5-phosphate + CO2 + NADPH [RHEA:10116]
